Pentose phosphate pathway - Rapeseed phyllody phytoplasma
KEGG pathway rphy00030
Organism: Rapeseed phyllody phytoplasma (Prokaryotes > Bacteria > Mycoplasmatota > Phytoplasma)
Genes are placed on KEGG's reference pathway by orthology. The organism may not use every step.
Only part of this genome's gene assignments is listed here.
Class: Metabolism > Carbohydrate metabolism

Formaldehyde assimilation, ribulose monophosphate pathway (module M00345, partly present)
1) D-Ribulose 5-phosphate + Formaldehyde <=> D-arabino-Hex-3-ulose 6-phosphate. Reaction R05338.
2) D-arabino-Hex-3-ulose 6-phosphate <=> D-Fructose 6-phosphate. Reaction R05339.
3) D-Fructose 6-phosphate => D-Fructose 1,6-bisphosphate. ATP + D-Fructose 6-phosphate <=> ADP + D-Fructose 1,6-bisphosphate (R00756, EC 2.7.1.11). Catalysed by 6-phosphofructokinase 1: pfkA (RP166_4690).
4) D-Fructose 1,6-bisphosphate <=> D-Glyceraldehyde 3-phosphate. D-Fructose 1,6-bisphosphate <=> Glycerone phosphate + D-Glyceraldehyde 3-phosphate (R01068, EC 4.1.2.13). Catalysed by fructose-bisphosphate aldolase, class II: fbaA (RP166_3550).

Further reactions
  D-Fructose 6-phosphate <=> alpha-D-Glucose 6-phosphate. alpha-D-Glucose 6-phosphate <=> D-Fructose 6-phosphate (R13199, EC 5.3.1.9). Catalysed by glucose-6-phosphate isomerase: pgi (RP166_4710).
  alpha-D-Glucose 6-phosphate <=> beta-D-Glucose 6-phosphate (R02739, EC 5.3.1.9). Catalysed by glucose-6-phosphate isomerase: pgi.
  alpha-D-Glucose 6-phosphate <=> beta-D-Fructose 6-phosphate (R02740, EC 5.3.1.9). Catalysed by glucose-6-phosphate isomerase: pgi.
